Methylglyoxal degradation in Ochrobactrum soli

Class: Secondary metabolite metabolism. Proteins placed by automatic annotation (unreviewed entries).

Sub-pathway: (R)-lactate from methylglyoxal
Step 2 of 2: hydroxyacylglutathione hydrolase (EC 3.1.2.6). Genes: gloB (HKX02_03390, A0A849KFU1)
  an S-(2-hydroxyacyl)glutathione + H2O = a 2-hydroxy carboxylate + glutathione + H(+) [RHEA:21864]
